# Protein homeostasis > protein quality control > Hsp60 chaperone system > Hsp60-co-chaperone (Hsp20)

Organism: Utricularia gibba
Source: MapMan bin assignment (PLAZA 5.0)

Genes assigned to this bin (2):
- unitig_21.g21008
- unitig_744.g24651

Identifier: 19.1.7.2
Parent bin: Protein homeostasis > protein quality control > Hsp60 chaperone system
